NAD(+) biosynthesis in Cordyceps militaris CM01

Class: Cofactor biosynthesis. Proteins placed by automatic annotation (unreviewed entries).

Sub-pathway: nicotinate D-ribonucleotide from nicotinate
Step 1 of 1: nicotinate phosphoribosyltransferase (EC 6.3.4.21). Genes: CCM_07624 (G3JQC2)
  5-phospho-alpha-D-ribose 1-diphosphate + nicotinate + ATP + H2O = nicotinate beta-D-ribonucleotide + ADP + phosphate + diphosphate [RHEA:36163]

Sub-pathway: quinolinate from L-kynurenine
Step 1 of 3: kynurenine 3-monooxygenase (EC 1.14.13.9). Genes: BNA4 (CCM_06016, G3JIA9)
  L-kynurenine + NADPH + O2 + H(+) = 3-hydroxy-L-kynurenine + NADP(+) + H2O [RHEA:20545]
Step 2 of 3: kynureninase (EC 3.7.1.3). Genes: BNA5 (CCM_02834, G3JC48)
  L-kynurenine + H2O = anthranilate + L-alanine + H(+) [RHEA:16813]
  3-hydroxy-L-kynurenine + H2O = 3-hydroxyanthranilate + L-alanine + H(+) [RHEA:25143]
Step 3 of 3: 3-hydroxyanthranilate 3,4-dioxygenase (EC 1.13.11.6). Genes: BNA1 (CCM_02219, G3J8F9)
  3-hydroxyanthranilate + O2 = (2Z,4Z)-2-amino-3-carboxymuconate 6-semialdehyde [RHEA:17953]

Sub-pathway: nicotinate D-ribonucleotide from quinolinate
Step 1 of 1: nicotinate-nucleotide diphosphorylase (carboxylating) (EC 2.4.2.19). Genes: CCM_05219 (G3JIG1)
  nicotinate beta-D-ribonucleotide + CO2 + diphosphate = quinolinate + 5-phospho-alpha-D-ribose 1-diphosphate + 2 H(+) [RHEA:12733]

Sub-pathway: deamido-NAD(+) from nicotinate D-ribonucleotide
Step 1 of 1: nicotinate-nucleotide adenylyltransferase (EC 2.7.7.18); nicotinamide-nucleotide adenylyltransferase (EC 2.7.7.1). Genes: CCM_06858 (G3JL64)
  nicotinate beta-D-ribonucleotide + ATP + H(+) = deamido-NAD(+) + diphosphate [RHEA:22860]
  beta-nicotinamide D-ribonucleotide + ATP + H(+) = diphosphate + NAD(+) [RHEA:21360]

Sub-pathway: NAD(+) from deamido-NAD(+) (L-Gln route)
Step 1 of 1: NAD(+) synthase (glutamine-hydrolyzing) (EC 6.3.5.1). Genes: CCM_04447 (G3JF19)
  deamido-NAD(+) + L-glutamine + ATP + H2O = L-glutamate + AMP + diphosphate + NAD(+) + H(+) [RHEA:24384]
